# Sorangium sp. So ce381

Carbohydrate-active enzymes of this genome, by CAZy family (locus or protein name [GenBank protein]).
Taxonomy ID: 3133307
Lineage: cellular organisms; Bacteria; Pseudomonadati; Myxococcota; Polyangia; Polyangiales; Polyangiaceae; Sorangium; unclassified Sorangium
Glycoside Hydrolases (GH) in 135 proteins; GlycosylTransferases (GT) in 75 proteins; Polysaccharide Lyases (PL) in 21 proteins; Carbohydrate Esterases (CE) in 21 proteins; Carbohydrate-Binding Modules (CBM) in 51 proteins

GH1 (5): WMF29_18755 [XXR52048.1]; WMF29_23175 [XXR52902.1]; WMF29_26625 [XXR44074.1]; WMF29_22615 [XXR52796.1]; WMF29_40705 [XXR46824.1]
GH2 (1): WMF29_26630 [XXR44075.1]
GH3 (5): WMF29_44925 [XXR47648.1]; WMF29_23150 (NagZ) [XXR52897.1]; WMF29_11445 [XXR50617.1]; WMF29_36395 [XXR45983.1]; WMF29_13910 [XXR51094.1]
GH3+CBM6 (1): WMF29_35170 [XXR45742.1]
GH5 (9): WMF29_32280 [XXR45178.1]; WMF29_07665 [XXR49875.1]; WMF29_42815 [XXR47235.1]; WMF29_28795 [XXR44503.1]; WMF29_03575 (fragment) [XXR49073.1]; WMF29_26295 [XXR44010.1]; WMF29_30780 [XXR44881.1]; WMF29_04740 [XXR49303.1]; WMF29_15205 [XXR51350.1]
GH6 (1): WMF29_42735 [XXR47219.1]
GH8 (2): WMF29_29630 [XXR44670.1]; WMF29_17465 [XXR51794.1]
GH9 (1): WMF29_28585 [XXR44461.1]
GH10 (4): WMF29_27540 [XXR44255.1]; WMF29_24770 [XXR43708.1]; WMF29_18050 [XXR51909.1]; WMF29_11530 [XXR50634.1]
GH11 (3): WMF29_21715 (fragment) [XXR52620.1]; WMF29_05035 [XXR49361.1]; WMF29_15805 [XXR51467.1]
GH12 (1): WMF29_30870 [XXR44899.1]
GH13 (7): WMF29_12165 [XXR50757.1]; WMF29_16765 [XXR51656.1]; WMF29_02045 (TreS) [XXR48775.1]; WMF29_36170 [XXR45938.1]; WMF29_12785 (TreY) [XXR50881.1]; WMF29_27260 [XXR44199.1]; WMF29_41170 [XXR46913.1]
GH15 (7): WMF29_22080 [XXR52692.1]; WMF29_14640 [XXR51239.1]; WMF29_42545 [XXR47182.1]; WMF29_35575 [XXR45821.1]; WMF29_08270 [XXR49996.1]; WMF29_04100 [XXR49177.1]; WMF29_14675 [XXR51246.1]
GH15+CBM20 (1): WMF29_21840 [XXR52645.1]
GH16 (2): WMF29_36165 (fragment) [XXR45937.1]; WMF29_24760 [XXR43706.1]
GH18 (2): WMF29_32595 [XXR45240.1]; WMF29_44405 [XXR47545.1]
GH23 (4): WMF29_32875 [XXR45290.1]; WMF29_13085 [XXR50938.1]; WMF29_20860 [XXR52455.1]; WMF29_04940 [XXR49343.1]
GH23+CBM50 (1): WMF29_26695 [XXR44088.1]
GH23+CBM50+CBM50 (1): WMF29_08530 [XXR50048.1]
GH25 (1): WMF29_43290 [XXR47325.1]
GH26 (1): WMF29_04285 [XXR49214.1]
GH27 (1): WMF29_35120 [XXR45732.1]
GH28 (1): WMF29_33795 (fragment) [XXR45468.1]
GH30 (2): WMF29_09750 [XXR50289.1]; WMF29_05040 [XXR49362.1]
GH31 (3): WMF29_35165 (YicI) [XXR45741.1]; WMF29_18715 [XXR52040.1]; WMF29_00455 [XXR48464.1]
GH35 (1): WMF29_40415 [XXR46767.1]
GH43 (4): WMF29_14885 [XXR51287.1]; WMF29_07715 [XXR49885.1]; WMF29_46610 (fragment) [XXR47981.1]; WMF29_08150 [XXR49972.1]
GH43+CBM13 (1): WMF29_21770 [XXR52631.1]
GH43+CBM6 (3): WMF29_17010 [XXR51705.1]; WMF29_24765 [XXR43707.1]; WMF29_30055 [XXR44753.1]
GH43+CBM91 (3): WMF29_14430 [XXR51198.1]; WMF29_26090 [XXR43969.1]; WMF29_00660 [XXR48504.1]
GH43+CBM91+CBM6 (2): WMF29_17980 [XXR51895.1]; WMF29_35200 [XXR45748.1]
GH44 (1): WMF29_07785 [XXR49899.1]
GH53 (1): WMF29_35710 [XXR45846.1]
GH54 (1): WMF29_11255 [XXR50581.1]
GH57 (1): WMF29_08705 [XXR50083.1]
GH62 (2): WMF29_41545 [XXR46987.1]; WMF29_41555 [XXR46989.1]
GH65 (1): WMF29_42940 [XXR47258.1]
GH67 (1): WMF29_05285 [XXR49410.1]
GH75 (1): WMF29_35750 [XXR45854.1]
GH77 (2): WMF29_12695 [XXR50863.1]; WMF29_01990 [XXR48765.1]
GH81 (3): WMF29_37500 (fragment) [XXR46200.1]; WMF29_37650 [XXR46229.1]; WMF29_37645 [XXR46228.1]
GH94 (1): WMF29_34150 [XXR45539.1]
GH105 (1): WMF29_05325 [XXR49415.1]
GH113 (1): WMF29_06795 [XXR49704.1]
GH114 (2): WMF29_39755 [XXR46638.1]; WMF29_21965 [XXR52669.1]
GH115 (1): WMF29_35705 [XXR45845.1]
GH116 (1): WMF29_23810 [XXR53027.1]
GH123 (1): WMF29_10450 [XXR50427.1]
GH128 (2): WMF29_17835 [XXR51866.1]; WMF29_07050 (fragment) [XXR49753.1]
GH133 (3): WMF29_13225 [XXR50966.1]; WMF29_12220 [XXR50768.1]; WMF29_37915 [XXR46281.1]
GH141 (1): WMF29_28840 [XXR44512.1]
GH146 (1): WMF29_08015 [XXR49945.1]
GH152 (1): WMF29_00755 [XXR48523.1]
GH171 (1): WMF29_42610 [XXR47195.1]
GH172 (1): WMF29_18070 [XXR51913.1]
GH176 (1): WMF29_11040 [XXR50539.1]
GHnc (7): WMF29_39155 [XXR46525.1]; WMF29_37800 [XXR46258.1]; WMF29_04780 [XXR49311.1]; WMF29_00490 [XXR48471.1]; WMF29_21120 [XXR52507.1]; WMF29_02675 [XXR48896.1]; WMF29_07245 [XXR49791.1]
GT1 (3): WMF29_16915 (fragment) [XXR51686.1]; WMF29_46910 [XXR48041.1]; WMF29_09850 [XXR50309.1]
GT2 (19): WMF29_45590 [XXR47780.1]; WMF29_45180 [XXR47699.1]; WMF29_13245 [XXR50970.1]; WMF29_38960 [XXR46489.1]; WMF29_04540 [XXR49263.1]; WMF29_36035 [XXR45911.1]; WMF29_10430 [XXR50423.1]; WMF29_42405 [XXR47154.1]; WMF29_19455 [XXR52183.1]; WMF29_36880 [XXR46078.1]; WMF29_29460 [XXR44636.1]; WMF29_41535 [XXR46985.1]; WMF29_31175 [XXR44960.1]; WMF29_35365 [XXR45780.1]; WMF29_08200 [XXR49982.1]; WMF29_38820 [XXR46461.1]; WMF29_02405 [XXR48842.1]; WMF29_22135 [XXR52703.1]; WMF29_33265 [XXR45367.1]
GT2+GT2 (1): WMF29_44000 [XXR47464.1]
GT4 (31): WMF29_22895 (fragment) [XXR52851.1]; WMF29_34755 [XXR45659.1]; WMF29_04675 [XXR49290.1]; WMF29_38680 [XXR46433.1]; WMF29_35890 [XXR45882.1]; WMF29_30815 [XXR44888.1]; WMF29_35735 [XXR45851.1]; WMF29_05430 [XXR49436.1]; WMF29_46770 [XXR48013.1]; WMF29_19345 [XXR52164.1]; WMF29_06815 [XXR49708.1]; WMF29_38705 [XXR46438.1]; WMF29_35810 [XXR45866.1]; WMF29_09310 [XXR50202.1]; WMF29_33305 [XXR45375.1]; WMF29_05460 [XXR49442.1]; WMF29_06820 [XXR49709.1]; WMF29_05450 [XXR49440.1]; WMF29_29305 [XXR44605.1]; WMF29_05500 [XXR49450.1]; WMF29_33200 [XXR45354.1]; WMF29_26640 (fragment) [XXR44077.1]; WMF29_46700 [XXR47999.1]; WMF29_33310 [XXR45376.1]; WMF29_05490 [XXR49448.1]; WMF29_37170 [XXR46134.1]; WMF29_47090 [XXR48076.1]; WMF29_02990 [XXR48958.1]; WMF29_33290 [XXR45372.1]; WMF29_33295 [XXR45373.1]; WMF29_22890 [XXR52850.1]
GT5 (2): WMF29_05635 [XXR49475.1]; WMF29_17245 (GlgA) [XXR51752.1]
GT20 (2): WMF29_02710 [XXR48903.1]; WMF29_17750 [XXR51849.1]
GT21 (1): WMF29_48080 [XXR48271.1]
GT26 (1): WMF29_35330 [XXR45773.1]
GT28 (1): WMF29_08895 (MurG) [XXR50120.1]
GT35 (1): WMF29_23695 [XXR53004.1]
GT41 (1): WMF29_36500 [XXR46003.1]
GT51 (4): WMF29_01885 [XXR48745.1]; WMF29_23795 (PbpC) [XXR53024.1]; WMF29_00205 [XXR48414.1]; WMF29_13815 [XXR51076.1]
GT89 (2): WMF29_00290 [XXR48431.1]; WMF29_16335 [XXR51571.1]
GT119 (2): WMF29_08890 (FtsW) [XXR53055.1]; WMF29_12890 (RodA) [XXR50901.1]
GTnc (4): WMF29_46775 [XXR48014.1]; WMF29_05465 [XXR49443.1]; WMF29_13240 [XXR50969.1]; WMF29_05445 [XXR49439.1]
PL1 (7): WMF29_31365 [XXR44998.1]; WMF29_36120 [XXR45928.1]; WMF29_18490 [XXR51995.1]; WMF29_26245 [XXR44000.1]; WMF29_25745 [XXR43900.1]; WMF29_44175 (fragment) [XXR47499.1]; WMF29_26275 [XXR44006.1]
PL3 (1): WMF29_18475 [XXR51992.1]
PL9 (5): WMF29_37140 [XXR46128.1]; WMF29_33780 [XXR45465.1]; WMF29_04210 [XXR49199.1]; WMF29_02715 [XXR48904.1]; WMF29_36790 [XXR46060.1]
PL10 (1): WMF29_18440 [XXR51985.1]
PL11 (1): WMF29_16675 [XXR51638.1]
PL12 (1): WMF29_38685 [XXR46434.1]
PL42 (1): WMF29_48470 [XXR48349.1]
PLnc (2): WMF29_05320 [XXR49414.1]; WMF29_36205 [XXR45945.1]
CE1 (4): WMF29_28160 [XXR44377.1]; WMF29_35640 [XXR45833.1]; WMF29_22550 [XXR52783.1]; WMF29_14875 [XXR51285.1]
CE2 (1): WMF29_30790 [XXR44883.1]
CE3 (2): WMF29_37185 [XXR46137.1]; WMF29_35490 [XXR45804.1]
CE4 (1): WMF29_44245 [XXR47513.1]
CE6 (2): WMF29_48455 [XXR48346.1]; WMF29_36150 [XXR45934.1]
CE8 (2): WMF29_22010 [XXR52678.1]; WMF29_26270 [XXR44005.1]
CE12 (2): WMF29_07735 [XXR49889.1]; WMF29_27675 [XXR44282.1]
CE15 (5): WMF29_11505 [XXR50629.1]; WMF29_29170 [XXR44578.1]; WMF29_05310 [XXR53145.1]; WMF29_29165 [XXR44577.1]; WMF29_27875 [XXR44322.1]
CBM2 (2): WMF29_46845 [XXR48028.1]; WMF29_44710 [XXR47605.1]
CBM2+CEnc (1): WMF29_14995 (fragment) [XXR51309.1]
CBM2+GH10 (1): WMF29_25175 [XXR43786.1]
CBM2+GH11 (1): WMF29_30130 [XXR44768.1]
CBM3 (2): WMF29_08120 [XXR49966.1]; WMF29_00345 (fragment) [XXR48442.1]
CBM3+GHnc (1): WMF29_21725 [XXR52622.1]
CBM4+GH9 (1): WMF29_11745 [XXR50676.1]
CBM5 (1): WMF29_03965 [XXR49151.1]
CBM12+CBM12+GH18 (1): WMF29_21735 [XXR52624.1]
CBM13 (3): WMF29_33610 [XXR45433.1]; WMF29_44455 [XXR47554.1]; WMF29_06145 [XXR49576.1]
CBM13+GH10 (1): WMF29_24725 [XXR43699.1]
CBM13+GH62 (1): WMF29_24730 [XXR43700.1]
CBM38 (1): WMF29_11840 [XXR50693.1]
CBM42+GH43 (1): WMF29_14890 [XXR51288.1]
CBM48+GH13 (5): WMF29_24240 (GlgB) [XXR43602.1]; WMF29_37920 (TreZ) [XXR46282.1]; WMF29_12790 (TreZ) [XXR50882.1]; WMF29_12700 (GlgX) [XXR50864.1]; WMF29_06835 (GlgX) [XXR49712.1]
CBM50 (4): WMF29_41850 [XXR47046.1]; WMF29_01720 [XXR48713.1]; WMF29_22235 [XXR52723.1]; WMF29_33035 [XXR45321.1]
CBM50+CBM50+CBM50 (1): WMF29_44045 [XXR47473.1]
CBM57+GH11 (1): WMF29_48495 [XXR48354.1]
CBM63 (1): WMF29_40760 [XXR46835.1]
CBM67+PL1 (1): WMF29_26265 [XXR44004.1]
CBM84+PL3 (1): WMF29_26430 [XXR44035.1]
CBM91 (1): WMF29_06555 (fragment) [XXR49657.1]
CBMnc (2): WMF29_15085 [XXR51327.1]; WMF29_44815 [XXR47626.1]
CBMnc+CEnc (1): WMF29_34935 [XXR45695.1]